Valine, leucine and isoleucine biosynthesis - Methylotenera mobilis
KEGG pathway mmb00290
Organism: Methylotenera mobilis (Prokaryotes > Bacteria > Betaproteobacteria > Methylotenera)
The steps and any description are KEGG's general ones. This genome's genes are matched to them by orthology.
Class: Metabolism > Amino acid metabolism

[Valine/isoleucine biosynthesis, pyruvate => valine / 2-oxobutanoate => isoleucine (module M00019, complete in this genome)]
1. Pyruvate => (S)-2-Acetolactate. (S)-2-Acetolactate + CO2 <=> 2 Pyruvate (R00226, EC 2.2.1.6). Catalysed by acetolactate synthase I/II/III large subunit: Mmol_0618; acetolactate synthase I/III small subunit: Mmol_0617.
2. (S)-2-Acetolactate <=> 3-Hydroxy-3-methyl-2-oxobutanoic acid (R05071, EC 1.1.1.86). Catalysed by ketol-acid reductoisomerase: Mmol_0616.
3. 3-Hydroxy-3-methyl-2-oxobutanoic acid <=> (R)-2,3-Dihydroxy-3-methylbutanoate. (R)-2,3-Dihydroxy-3-methylbutanoate + NADP+ <=> 3-Hydroxy-3-methyl-2-oxobutanoic acid + NADPH + H+ (R04440, EC 1.1.1.86). Catalysed by ketol-acid reductoisomerase: Mmol_0616.
Alternative to steps 2-3: (S)-2-Acetolactate => (R)-2,3-Dihydroxy-3-methylbutanoate. (R)-2,3-Dihydroxy-3-methylbutanoate + NADP+ <=> (S)-2-Acetolactate + NADPH + H+ (R04439, EC 1.1.1.86). Catalysed by ketol-acid reductoisomerase: Mmol_0616.
4. (R)-2,3-Dihydroxy-3-methylbutanoate => 3-Methyl-2-oxobutanoic acid. (R)-2,3-Dihydroxy-3-methylbutanoate <=> 3-Methyl-2-oxobutanoic acid + H2O (R04441, EC 4.2.1.9). Catalysed by dihydroxy-acid dehydratase: Mmol_0396.
5. 3-Methyl-2-oxobutanoic acid => L-Valine. L-Valine + 2-Oxoglutarate <=> 3-Methyl-2-oxobutanoic acid + L-Glutamate (R01214, EC 2.6.1.42). Catalysed by branched-chain amino acid aminotransferase: Mmol_1879.
6. New starting compound: 2-Oxobutanoate => (S)-2-Aceto-2-hydroxybutanoate. Pyruvate + 2-Oxobutanoate <=> (S)-2-Aceto-2-hydroxybutanoate + CO2 (R08648, EC 2.2.1.6). Catalysed by acetolactate synthase I/II/III large subunit: Mmol_0618; acetolactate synthase I/III small subunit: Mmol_0617.
7. (S)-2-Aceto-2-hydroxybutanoate <=> (R)-3-Hydroxy-3-methyl-2-oxopentanoate (R05069, EC 1.1.1.86). Catalysed by ketol-acid reductoisomerase: Mmol_0616.
8. (R)-3-Hydroxy-3-methyl-2-oxopentanoate <=> (R)-2,3-Dihydroxy-3-methylpentanoate. (R)-2,3-Dihydroxy-3-methylpentanoate + NADP+ <=> (R)-3-Hydroxy-3-methyl-2-oxopentanoate + NADPH + H+ (R05068, EC 1.1.1.86). Catalysed by ketol-acid reductoisomerase: Mmol_0616.
9. (R)-2,3-Dihydroxy-3-methylpentanoate => (S)-3-Methyl-2-oxopentanoic acid. (R)-2,3-Dihydroxy-3-methylpentanoate <=> (S)-3-Methyl-2-oxopentanoic acid + H2O (R05070, EC 4.2.1.9). Catalysed by dihydroxy-acid dehydratase: Mmol_0396.
10. (S)-3-Methyl-2-oxopentanoic acid => L-Isoleucine. L-Isoleucine + 2-Oxoglutarate <=> (S)-3-Methyl-2-oxopentanoic acid + L-Glutamate (R02199, EC 2.6.1.42). Catalysed by branched-chain amino acid aminotransferase: Mmol_1879.

[Leucine biosynthesis, 2-oxoisovalerate => 2-oxoisocaproate (module M00432, complete in this genome)]
1. 3-Methyl-2-oxobutanoic acid + Acetyl-CoA => alpha-Isopropylmalate. alpha-Isopropylmalate + CoA <=> Acetyl-CoA + 3-Methyl-2-oxobutanoic acid + H2O (R01213, EC 2.3.3.13). Catalysed by 2-isopropylmalate synthase: Mmol_1932.
2. alpha-Isopropylmalate <=> (2R,3S)-3-Isopropylmalate. alpha-Isopropylmalate <=> 2-Isopropylmaleate + H2O (R03968, EC 4.2.1.33). Catalysed by 3-isopropylmalate/(R)-2-methylmalate dehydratase large subunit: Mmol_0971; 3-isopropylmalate/(R)-2-methylmalate dehydratase small subunit: Mmol_0973. Then: (2R,3S)-3-Isopropylmalate <=> 2-Isopropylmaleate + H2O (R04001, EC 4.2.1.33). Catalysed by 3-isopropylmalate/(R)-2-methylmalate dehydratase large subunit: Mmol_0971; 3-isopropylmalate/(R)-2-methylmalate dehydratase small subunit: Mmol_0973.
3. (2R,3S)-3-Isopropylmalate => 4-Methyl-2-oxopentanoate. (2R,3S)-3-Isopropylmalate + NAD+ <=> (2S)-2-Isopropyl-3-oxosuccinate + NADH + H+ (R04426, EC 1.1.1.85). Catalysed by 3-isopropylmalate dehydrogenase: Mmol_0974. Then: 4-Methyl-2-oxopentanoate + CO2 <=> (2S)-2-Isopropyl-3-oxosuccinate (R01652). Non-enzymatic.

[Isoleucine biosynthesis, pyruvate => 2-oxobutanoate (module M00535, partly present)]
1. Pyruvate => (R)-2-Methylmalate. Reaction R07399. No gene is listed for this step.
2. (R)-2-Methylmalate => 2-Methylmaleate. (R)-2-Methylmalate <=> 2-Methylmaleate + H2O (R03896, EC 4.2.1.35). Catalysed by 3-isopropylmalate/(R)-2-methylmalate dehydratase large subunit: Mmol_0971; 3-isopropylmalate/(R)-2-methylmalate dehydratase small subunit: Mmol_0973.
3. 2-Methylmaleate => D-erythro-3-Methylmalate. 2-Methylmaleate + H2O <=> D-erythro-3-Methylmalate (R03898, EC 4.2.1.35). Catalysed by 3-isopropylmalate/(R)-2-methylmalate dehydratase large subunit: Mmol_0971; 3-isopropylmalate/(R)-2-methylmalate dehydratase small subunit: Mmol_0973.
4. D-erythro-3-Methylmalate => 2-Oxobutanoate. 2-Oxobutanoate + CO2 + NADH + H+ <=> D-erythro-3-Methylmalate + NAD+ (R00994, EC 1.1.1.85). Catalysed by 3-isopropylmalate dehydrogenase: Mmol_0974.

[Further reactions]
L-Threonine => 2-Oxobutanoate. L-Threonine <=> 2-Oxobutanoate + Ammonia (R00996, EC 4.3.1.19). Catalysed by threonine dehydratase: Mmol_0286.
3-Methyl-2-oxobutanoic acid <=> L-Valine. L-Valine + Pyruvate <=> 3-Methyl-2-oxobutanoic acid + L-Alanine (R01215, EC 2.6.1.66). Catalysed by alanine-synthesizing transaminase: Mmol_1534.
L-Leucine <=> 4-Methyl-2-oxopentanoate. L-Leucine + 2-Oxoglutarate <=> 4-Methyl-2-oxopentanoate + L-Glutamate (R01090, EC 2.6.1.42). Catalysed by branched-chain amino acid aminotransferase: Mmol_1879.

[Modules complete in this genome]
Valine/isoleucine biosynthesis, pyruvate => valine / 2-oxobutanoate => isoleucine (M00019)
Isoleucine biosynthesis, threonine => 2-oxobutanoate => isoleucine (M00570)
Leucine biosynthesis, 2-oxoisovalerate => 2-oxoisocaproate (M00432)
